Aminobenzoate degradation in Cryptococcus neoformans
Subsystem of Cryptococcus neoformans var. grubii H99 (sysyboom/iCNG99), a genome-scale metabolic model of Cryptococcus neoformans. It holds 9 reactions and 8 genes.

- (S)-3-Hydroxybutanoyl-CoA <=> H2O + Crotonoyl-CoA in the mitochondria. (S)-3-hydroxybutanoyl-CoA hydro-lyase (EC 4.2.1.17), encoded by CNAG_04531. homology;annotation
- H2O + 4-Nitrophenyl phosphate => Orthophosphate + H+ + 4-Nitrophenol in the cytoplasm. 4-nitrophenyl phosphate phosphohydrolase (EC 3.1.3.1, 3.1.3.2, 3.1.3.41), encoded by CNAG_03957 or CNAG_03949. homology;annotation
- H+ + 4-Hydroxybenzoate => Phenol + CO2 in the cytoplasm. 4-hydroxybenzoate carboxy-lyase (phenol-forming) (EC 4.1.1.61), encoded by CNAG_03518. homology;annotation
- H2O + Benzamide => Benzoate + Ammonia in the cytoplasm. Acylamide aminohydrolase (EC 3.5.1.4), encoded by CNAG_02365 or CNAG_06482. homology;annotation
- H2O + Benzamide => Benzoate + Ammonia in the mitochondria. Acylamide aminohydrolase (EC 3.5.1.4), encoded by CNAG_02365 or CNAG_06482. homology;annotation
- Parathion + Oxygen + 2 H+ + [Reduced NADPH---hemoprotein reductase] => Sulfur + Paraoxon + H2O + [Oxidized NADPH---hemoprotein reductase] in the endoplasmic reticulum. parathion,NADPH---hemoprotein reductase:oxygen oxidoreductase (paraoxon-forming) (EC 1.14.14.1), encoded by CNAG_01003.
- 2 H2O + Benzonitrile => Benzoate + Ammonia in the cytoplasm. Nitrile aminohydrolase (EC 3.5.5.1), encoded by CNAG_00507. homology;annotation
- 4-Carboxy-2-hydroxy-6-methoxy-6-oxohexa-2,4-dienoate => Methanol + 2-Pyrone-4,6-dicarboxylate in the cytoplasm. R09274, no gene assigned. homology;merlin
- Oxygen + NADPH + 3 H+ + Anthranilate <=> NADP+ + CO2 + Catechol + Ammonia in the cytoplasm. Anthranilate,NADPH:oxygen oxidoreductase (1,2-hydroxylating,, no gene assigned. biomassgapfill